L-isoleucine biosynthesis in Nostoc sphaeroides CCNUC1

Class: Amino-acid biosynthesis. Proteins placed by automatic annotation (unreviewed entries).

Sub-pathway: 2-oxobutanoate from L-threonine
Step 1 of 1: threonine ammonia-lyase (EC 4.3.1.19). Genes: ilvA (GXM_02392, A0A5P8VX18)
  L-threonine = 2-oxobutanoate + NH4(+) [RHEA:22108]

Sub-pathway: 2-oxobutanoate from pyruvate
Step 1 of 3: (R)-citramalate synthase (EC 2.3.3.21). Genes: GXM_05744 (A0A5P8W6P5)
  pyruvate + acetyl-CoA + H2O = (3R)-citramalate + CoA + H(+) [RHEA:19045]

Sub-pathway: L-isoleucine from 2-oxobutanoate
Step 1 of 4: acetolactate synthase (EC 2.2.1.6). Genes: GXM_01338 (A0A5P8VTU9), GXM_03690 (A0A5P8W0L5)
  2 pyruvate + H(+) = (2S)-2-acetolactate + CO2 [RHEA:25249]
Step 2 of 4: ketol-acid reductoisomerase (NADP(+)) (EC 1.1.1.86); ketol-acid reductoisomerase [NAD(P)(+)] (EC 1.1.1.383). Genes: ilvC (GXM_04471, A0A5P8W2X2)
  (2R)-2,3-dihydroxy-3-methylbutanoate + NADP(+) = (2S)-2-acetolactate + NADPH + H(+) [RHEA:22068]
  (2R,3R)-2,3-dihydroxy-3-methylpentanoate + NADP(+) = (S)-2-ethyl-2-hydroxy-3-oxobutanoate + NADPH + H(+) [RHEA:13493]
Step 3 of 4: dihydroxy-acid dehydratase (EC 4.2.1.9). Genes: ilvD (GXM_02924, A0A5P8VYI2), ilvD (GXM_09902, A0A5P8WHY5)
  (2R)-2,3-dihydroxy-3-methylbutanoate = 3-methyl-2-oxobutanoate + H2O [RHEA:24809]
  (2R,3R)-2,3-dihydroxy-3-methylpentanoate = (S)-3-methyl-2-oxopentanoate + H2O [RHEA:27694]
Step 3 of 4: dihydroxy-acid dehydratase (EC 4.2.1.9). Genes: ilvD (GXM_07316, A0A5P8WB52)
  (2R,3R)-2,3-dihydroxy-3-methylpentanoate = (S)-3-methyl-2-oxopentanoate + H2O [RHEA:27694]
  (2R)-2,3-dihydroxy-3-methylbutanoate = 3-methyl-2-oxobutanoate + H2O [RHEA:24809]
